L-histidine biosynthesis in Paenirhodobacter huangdaonensis

Class: Amino-acid biosynthesis. Proteins placed by automatic annotation (unreviewed entries).

Sub-pathway: L-histidine from 5-phospho-alpha-D-ribose 1-diphosphate
Step 1 of 9: ATP phosphoribosyltransferase (EC 2.4.2.17). Genes: EOW66_13680 (A0A3S3PDK7)
  1-(5-phospho-beta-D-ribosyl)-ATP + diphosphate = 5-phospho-alpha-D-ribose 1-diphosphate + ATP [RHEA:18473]
Step 2 of 9: phosphoribosyl-ATP diphosphatase (EC 3.6.1.31). Genes: hisE (EOW66_01620, A0A443LZU5)
  1-(5-phospho-beta-D-ribosyl)-ATP + H2O = 1-(5-phospho-beta-D-ribosyl)-5'-AMP + diphosphate + H(+) [RHEA:22828]
Step 3 of 9: phosphoribosyl-AMP cyclohydrolase (EC 3.5.4.19); phosphoribosyl-ATP diphosphatase (EC 3.6.1.31). Genes: hisI (EOW66_17985, A0A443LI35)
  1-(5-phospho-beta-D-ribosyl)-5'-AMP + H2O = 1-(5-phospho-beta-D-ribosyl)-5-[(5-phospho-beta-D-ribosylamino)methylideneamino]imidazole-4-carboxamide [RHEA:20049]
  1-(5-phospho-beta-D-ribosyl)-ATP + H2O = 1-(5-phospho-beta-D-ribosyl)-5'-AMP + diphosphate + H(+) [RHEA:22828]
Step 4 of 9: 1-(5-phosphoribosyl)-5-[(5-phosphoribosylamino)methylideneamino]imidazole-4-carboxamide isomerase (EC 5.3.1.16). Genes: hisA (EOW66_01610, A0A3S3LQT7)
  1-(5-phospho-beta-D-ribosyl)-5-[(5-phospho-beta-D-ribosylamino)methylideneamino]imidazole-4-carboxamide = 5-[(5-phospho-1-deoxy-D-ribulos-1-ylimino)methylamino]-1-(5-phospho-beta-D-ribosyl)imidazole-4-carboxamide [RHEA:15469]
Step 5 of 9: imidazole glycerol-phosphate synthase (EC 4.3.2.10). Genes: hisF (EOW66_01615, A0A3S3PH80)
  5-[(5-phospho-1-deoxy-D-ribulos-1-ylimino)methylamino]-1-(5-phospho-beta-D-ribosyl)imidazole-4-carboxamide + L-glutamine = D-erythro-1-(imidazol-4-yl)glycerol 3-phosphate + 5-amino-1-(5-phospho-beta-D-ribosyl)imidazole-4-carboxamide + L-glutamate + H(+) [RHEA:24793]
Step 5 of 9: imidazole glycerol-phosphate synthase (EC 4.3.2.10); glutaminase (EC 3.5.1.2). Genes: hisH (EOW66_01600, A0A443LZT5)
  5-[(5-phospho-1-deoxy-D-ribulos-1-ylimino)methylamino]-1-(5-phospho-beta-D-ribosyl)imidazole-4-carboxamide + L-glutamine = D-erythro-1-(imidazol-4-yl)glycerol 3-phosphate + 5-amino-1-(5-phospho-beta-D-ribosyl)imidazole-4-carboxamide + L-glutamate + H(+) [RHEA:24793]
  L-glutamine + H2O = L-glutamate + NH4(+) [RHEA:15889]
Step 6 of 9: imidazoleglycerol-phosphate dehydratase (EC 4.2.1.19). Genes: hisB (EOW66_01595, A0A443LZV0)
  D-erythro-1-(imidazol-4-yl)glycerol 3-phosphate = 3-(imidazol-4-yl)-2-oxopropyl phosphate + H2O [RHEA:11040]
Step 7 of 9: histidinol-phosphate transaminase (EC 2.6.1.9). Genes: hisC (EOW66_03830, A0A3S3PFS9), hisC (EOW66_02590, A0A443M0J0)
  L-histidinol phosphate + 2-oxoglutarate = 3-(imidazol-4-yl)-2-oxopropyl phosphate + L-glutamate [RHEA:23744]
Step 9 of 9: histidinol dehydrogenase (EC 1.1.1.23). Genes: hisD (EOW66_18635, A0A443LFU9)
  L-histidinol + 2 NAD(+) + H2O = L-histidine + 2 NADH + 3 H(+) [RHEA:20641]
